Erythritol degradation in Microvirga mediterraneensis

Class: Carbohydrate metabolism. Proteins placed by automatic annotation (unreviewed entries).

Member: L-erythrulose-1-phosphate isomerase (EC 5.3.1.33). Genes: tpiA (H0S73_14420, A0A838BQN5)
  L-erythrulose 1-phosphate = D-erythrulose 4-phosphate [RHEA:49588]
